EMBL GEMs Planomicrobium okeanokoites Marseille P2029: Exchange and demand reactions
Organism: Planomicrobium okeanokoites Marseille P2029
162 reactions.

Boundary reactions, extracellular space, both ways: D-Glucose; H2O; 2',3'-Cyclic AMP; 2',3'-Cyclic CMP; 2',3'-Cyclic GMP; 2',3'-Cyclic UMP; 2-Dehydro-D-gluconate; H+; 2-Oxobutanoate; 2-Phosphoglycolate; L-Leucine; 3'-AMP; 3'-cmp; 3'-GMP; 3-Methylbutanoic acid; 3'-UMP; 4-Hydroxybenzoate; L-Alanine; Chloride; Dextrin; L-Arabinose; L Arabinitol; 4-Aminobutanoate; Acetoacetate; Acetaldehyde; Acetate; Choline; Phosphate; Riboflavin; R Acetoin; Ammonium; L-Malate; D-Alanyl-D-alanine; D-Alanine; L-Glutamine; Glycine; L-Serine; L-Threonine; L-Arginine; Cys-Gly; Maltose; N-Acetyl-D-glucosamine(anhydrous)N-Acetylmuramic acid; D Arabinose; Fe3+; L-Lysine; Ornithine; L-Aspartate; Potassium; L-Proline; Methanol; Butyrate (n-C4:0); Benzyl alcohol; Benzoate; Calcium; 1,5-Diaminopentane; Catechol; Cellulose (n=6 repeating units); Choline sulfate; Citrate; Magnesium; Mn2+; Co2+; Zinc; Succinate; Formate; Oxalate; CO2; Cytosine; Cu2+; O2; L-Glutamate; Cytidine; Diacetyl; Decanoate (n-C10:0); Deoxycytidine; Dihydroxyacetone; D-Serine; Tetradecanoate (n-C14:0); Ethanolamine; Ethanesulfonate; Ethanol; H2; Fe2+; D-Fructose; Fumarate; D-Galactonate; Galactitol; Reduced glutathione; D Gluconate; D-Glucuronate; Beta-1,3/1,4-glucan (Barley, n=6, Glc beta1->3,4 Glc); Beta-1,3/1,4-glucan (Barley, n=4, Glc beta1->3,4 Glc); D-Glyceraldehyde; Glycine betaine; Glycerol; Oxidized glutathione; Hydrogen peroxide; Guanine; Hydrogen sulfide; 3-hydroxycinnamic acid; 4-Hydroxyphenylacetate; 3-(3-hydroxy-phenyl)propionate; Hypoxanthine; Taurine; L-Isoleucine; L-Lactate; Laminaribiose; Maltoheptaose; Two linked disacharide pentapeptide murein units (uncrosslinked, middle of chain); Two disacharide linked murein units, pentapeptide crosslinked tetrapeptide (A2pm->D-ala) (middle of chain); Two disacharide linked murein units, pentapeptide corsslinked tripeptide (A2pm->A2pm) (middle of chain); Three linked disacharide pentapeptide murein units (uncrosslinked, middle of chain); Three disacharide linked murein units (pentapeptide crosslinked tetrapeptide (A2pm->D-ala) tetrapeptide corsslinked tetrapeptide (A2pm->D-ala)) (middle of chain); Two disacharide linked murein units, tetrapeptide corsslinked tetrapeptide (A2pm->D-ala) (middle of chain); Three disacharide linked murein units (tetrapeptide crosslinked tetrapeptide (A2pm->D-ala) & tetrapeptide corsslinked tetrapeptide (A2pm->D-ala)) (middle of chain); Two linked disacharide pentapeptide and tetrapeptide murein units (uncrosslinked, middle of chain); Two linked disacharide tetrapeptide murein units (uncrosslinked, middle of chain); Two linked disacharide tetrapeptide and tripeptide murein units (uncrosslinked, middle of chain); Two linked disacharide pentapeptide and tripeptide murein units (uncrosslinked, middle of chain); L-Methionine; L Methionine S oxide; L methionine R oxide; Undecaprenyl-diphospho-N-acetylmuramoyl-(N-acetylglucosamine)-L-ala-D-glu-meso-2,6-diaminopimeloyl-D-ala-D-ala; Undecaprenyl diphosphate; Nitrite; Nitrate; Nitric oxide; Uridine; Undecaprenyl diphosphate galactose-rhamnose-mannose-abequose-acetyl; Octanoate (n-C8:0); Phenylacetic acid; Phthiocerol dimycocerosate A (Mtb); (R)-Pantothenate; Propionate (n-C3:0); Phenylpropanoate; Putrescine; Pyruvate; Sulfate; Urate; L-Tryptophan; L-Valine; Raffinose; Ribitol; Spermidine; Urea; D-Ribose; Sulfur; Sucrose; Thiamin; Thymidine.
Boundary reactions, extracellular space, both ways: Toluene; Trehalose; Undecaprenyl phosphate; Uracil; Xanthine; Xylotriose; D-Xylose; Xylobiose.
Boundary reactions, cytosol, leaves the system: 5'-deoxyribose; Heme O; 4-hydroxy-5-methyl-3(2H)-furanone; Lipoate (protein bound).